Organism: Lonicera japonica
Source: MapMan bin assignment (PLAZA 5.0)

Geranyl synthase complex (4):
Lj5A175G91, Lj4C43T5, Lj2A447T56, Lj9A402G70

Farnesyl synthase (2):
Lj1A894T48, Lj8A180G90

Synthase (8):
Lj1A1118T27, Lj1A1121T27, Lj2A447T56, Lj4C43T5, Lj4P264T19, Lj5A175G91, Lj7A581T54, Lj9A402G70

MapMan bin: Secondary metabolism > terpenoids > isoprenyl diphosphate biosynthesis
Identifier: 9.1.3
Parent bin: Secondary metabolism > terpenoids
Child terms with annotated genes: Secondary metabolism > terpenoids > isoprenyl diphosphate biosynthesis > geranyl diphosphate synthase complex (4); Secondary metabolism > terpenoids > isoprenyl diphosphate biosynthesis > farnesyl diphosphate synthase (2); Secondary metabolism > terpenoids > isoprenyl diphosphate biosynthesis > isoprenyl diphosphate synthase (IDS) (8)
